Streptomycin biosynthesis - Polynucleobacter antarcticus
KEGG pathway pani00521
Organism: Polynucleobacter antarcticus (Prokaryotes > Bacteria > Betaproteobacteria > Polynucleobacter)
The steps and any description are KEGG's general ones. This genome's genes are matched to them by orthology.
Only part of this genome's gene assignments is listed here.
Class: Metabolism > Biosynthesis of other secondary metabolites

dTDP-L-Rha biosynthesis, Glc-1P => dTDP-L-Rha (module M00793, complete in this genome):
(1) D-Glucose 1-phosphate => dTDP-glucose. dTTP + D-Glucose 1-phosphate <=> Diphosphate + dTDP-glucose (R02328, EC 2.7.7.24). Catalysed by glucose-1-phosphate thymidylyltransferase: rfbA (DCO16_01585).
(2) dTDP-glucose => dTDP-4-oxo-6-deoxy-D-glucose. dTDP-glucose <=> dTDP-4-oxo-6-deoxy-D-glucose + H2O (R06513, EC 4.2.1.46). Catalysed by dTDP-glucose 4,6-dehydratase: rfbB (DCO16_01575).
(3) dTDP-4-oxo-6-deoxy-D-glucose <=> dTDP-4-dehydro-beta-L-rhamnose (R06514, EC 5.1.3.13). Catalysed by dTDP-4-dehydrorhamnose 3,5-epimerase: rfbC (DCO16_01590).
(4) dTDP-4-dehydro-beta-L-rhamnose => dTDP-L-rhamnose. dTDP-L-rhamnose + NADP+ <=> dTDP-4-dehydro-beta-L-rhamnose + NADPH + H+ (R02777, EC 1.1.1.133). Catalysed by dTDP-4-dehydrorhamnose reductase: rfbD (DCO16_01580).

Further reactions:
* 1D-myo-Inositol 3-phosphate => myo-Inositol. 1D-myo-Inositol 3-phosphate + H2O <=> myo-Inositol + Orthophosphate (R01187, EC 3.1.3.25). Catalysed by myo-inositol-1(or 4)-monophosphatase: DCO16_06395.

Modules complete in this genome:
* dTDP-L-Rha biosynthesis, Glc-1P => dTDP-L-Rha (M00793)
